Pathway: Cysteine and methionine metabolism - Eucyclogobius newberryi (tidewater goby)
KEGG pathway eny00270
Organism: Eucyclogobius newberryi (tidewater goby) (Eukaryotes > Animals > Fishes > other Teleostei)
Genes are placed on KEGG's reference pathway by orthology. The organism may not use every step.
Class: Metabolism > Amino acid metabolism

Cysteine and methionine are sulfur-containing amino acids. Cysteine is synthesized from serine through different pathways in different organism groups. In bacteria and plants, cysteine is converted from serine (via acetylserine) by transfer of hydrogen sulfide. In animals, methionine-derived homocysteine is used as sulfur source and its condensation product with serine (cystathionine) is converted to cysteine. Cysteine is metabolized to pyruvate in multiple routes. Methionine is an essential amino acid, which animals cannot synthesize. In bacteria and plants, methionine is synthesized from aspartate. S-Adenosylmethionine (SAM), synthesized from methionine and ATP, is a methyl group donor in many important transfer reactions including DNA methylation for regulation of gene expression. SAM may also be used to regenerate methionine in the methionine salvage pathway.

## Methionine salvage pathway (module M00034, complete in this genome)
1) L-Methionine => S-Adenosyl-L-methionine. Orthophosphate + Diphosphate + S-Adenosyl-L-methionine <=> ATP + L-Methionine + H2O (R00177, EC 2.5.1.6). Catalysed by S-adenosylmethionine synthetase: mat2ab (140346558), mat1a (140350900), mat2al (140367729), mat2aa (140368390), 140369494, mat2b (140374299).
2) S-Adenosyl-L-methionine => S-Adenosylmethioninamine. S-Adenosyl-L-methionine + H+ <=> S-Adenosylmethioninamine + CO2 (R00178, EC 4.1.1.50). Catalysed by S-adenosylmethionine decarboxylase: amd1 (140359347).
3) S-Adenosylmethioninamine => 5'-Methylthioadenosine. S-Adenosylmethioninamine + Putrescine <=> 5'-Methylthioadenosine + Spermidine (R01920, EC 2.5.1.16). Catalysed by spermidine synthase: srm (140363547).
4) 5'-Methylthioadenosine => 5-Methylthio-D-ribose. Reaction R01401. No gene is listed for this step.
5) 5-Methylthio-D-ribose => S-Methyl-5-thio-D-ribose 1-phosphate. Reaction R04143. No gene is listed for this step.
* Alternative to steps 4-5: 5'-Methylthioadenosine => S-Methyl-5-thio-D-ribose 1-phosphate. 5'-Methylthioadenosine + Orthophosphate <=> Adenine + S-Methyl-5-thio-D-ribose 1-phosphate (R01402, EC 2.4.2.28). Catalysed by 5'-methylthioadenosine phosphorylase: mtap (140377741); purine-nucleoside/S-methyl-5'-thioadenosine phosphorylase / adenosine deaminase: lacc1 (140360020).
6) S-Methyl-5-thio-D-ribose 1-phosphate <=> S-Methyl-5-thio-D-ribulose 1-phosphate (R04420, EC 5.3.1.23). Catalysed by methylthioribose-1-phosphate isomerase: mri1 (140378144).
7) S-Methyl-5-thio-D-ribulose 1-phosphate => 2,3-Diketo-5-methylthiopentyl-1-phosphate. S-Methyl-5-thio-D-ribulose 1-phosphate <=> 2,3-Diketo-5-methylthiopentyl-1-phosphate + H2O (R07392, EC 4.2.1.109). Catalysed by methylthioribulose-1-phosphate dehydratase: apip (140381427).
8) 2,3-Diketo-5-methylthiopentyl-1-phosphate => 2-Hydroxy-3-keto-5-methylthiopentenyl-1-phosphate. Reaction R07393. No gene is listed for this step.
9) 2-Hydroxy-3-keto-5-methylthiopentenyl-1-phosphate => 1,2-Dihydroxy-5-(methylthio)pent-1-en-3-one. Reaction R07394. No gene is listed for this step.
* Alternative to steps 8-9: 2,3-Diketo-5-methylthiopentyl-1-phosphate => 1,2-Dihydroxy-5-(methylthio)pent-1-en-3-one. 2,3-Diketo-5-methylthiopentyl-1-phosphate + H2O <=> 1,2-Dihydroxy-5-(methylthio)pent-1-en-3-one + Orthophosphate (R07395, EC 3.1.3.77). Catalysed by enolase-phosphatase E1: enoph1 (140367732).
10) 1,2-Dihydroxy-5-(methylthio)pent-1-en-3-one => 4-Methylthio-2-oxobutanoic acid. 1,2-Dihydroxy-5-(methylthio)pent-1-en-3-one + Oxygen <=> 4-Methylthio-2-oxobutanoic acid + Formate (R07364, EC 1.13.11.54). Catalysed by 1,2-dihydroxy-3-keto-5-methylthiopentene dioxygenase: adi1 (140370348).
11) 4-Methylthio-2-oxobutanoic acid => L-Methionine. 4-Methylthio-2-oxobutanoic acid + L-Glutamate <=> L-Methionine + 2-Oxoglutarate (R07396, EC 2.6.1.5). Catalysed by tyrosine aminotransferase: tat (140349192).

## Methionine degradation (module M00035, complete in this genome)
1) L-Methionine => S-Adenosyl-L-methionine. Reaction R00177 (mat2ab, mat1a, mat2al, mat2aa, 140369494, mat2b), as in step 1 of module M00034.
2) S-Adenosyl-L-methionine => S-Adenosyl-L-homocysteine. S-Adenosyl-L-methionine + DNA cytosine <=> S-Adenosyl-L-homocysteine + 5-Methylcytosine in DNA (R04858, EC 2.1.1.37). Catalysed by DNA (cytosine-5)-methyltransferase 1: dnmt1 (140358339).
3) S-Adenosyl-L-homocysteine => L-Homocysteine. S-Adenosyl-L-homocysteine + H2O <=> Adenosine + L-Homocysteine (R00192, EC 3.13.2.1). Catalysed by adenosylhomocysteinase: 140348901, ahcyl1 (140363474), 140365693, ahcy (140365992), ahcyl2b (140367979).
4) L-Serine + L-Homocysteine => L-Cystathionine. L-Serine + L-Homocysteine <=> L-Cystathionine + H2O (R01290, EC 4.2.1.22). Catalysed by cystathionine beta-synthase: cbsb (140359052), 140362673.

## Further reactions
* L-Cystathionine => L-Homocysteine. L-Cystathionine + H2O <=> L-Homocysteine + Ammonia + Pyruvate (R01286, EC 4.4.1.13). Catalysed by kynurenine---oxoglutarate transaminase / cysteine-S-conjugate beta-lyase / glutamine---phenylpyruvate transaminase: 140354021, kyat1 (140367850).
* L-Homocysteine => L-Methionine. 5-Methyltetrahydrofolate + L-Homocysteine <=> Tetrahydrofolate + L-Methionine (R00946, EC 2.1.1.13). Catalysed by 5-methyltetrahydrofolate--homocysteine methyltransferase: mtr (140369372).
* L-Cystathionine <=> L-Cysteine. L-Cystathionine + H2O <=> L-Cysteine + Ammonia + 2-Oxobutanoate (R01001, EC 4.4.1.1). Catalysed by cystathionine gamma-lyase: 140353928.
* 4-Methylthio-2-oxobutanoic acid => L-Methionine. L-Methionine + H2O + Oxygen <=> 4-Methylthio-2-oxobutanoic acid + Ammonia + Hydrogen peroxide (R00648, EC 1.4.3.2). Catalysed by L-amino-acid oxidase: il4i1 (140367577).
* S-Adenosyl-L-methionine => S-Adenosyl-L-homocysteine. S-Adenosyl-L-methionine + Glycine <=> S-Adenosyl-L-homocysteine + Sarcosine (R00367, EC 2.1.1.20). Catalysed by glycine N-methyltransferase: gnmt (140370508).
* S-Adenosylmethioninamine => 5'-Methylthioadenosine. S-Adenosylmethioninamine + Spermidine <=> 5'-Methylthioadenosine + Spermine (R02869, EC 2.5.1.22). Catalysed by spermine synthase: sms (140360809).
* 1,2-Dihydroxy-5-(methylthio)pent-1-en-3-one => 3-(Methylthio)propanoate. 1,2-Dihydroxy-5-(methylthio)pent-1-en-3-one + Oxygen <=> 3-(Methylthio)propanoate + Formate + CO (R07363, EC 1.13.11.53). Catalysed by 1,2-dihydroxy-3-keto-5-methylthiopentene dioxygenase: adi1.
* L-Homocysteine => L-Methionine. S-Methyl-L-methionine + L-Homocysteine <=> 2 L-Methionine (R11063, EC 2.1.1.10). Catalysed by homocysteine S-methyltransferase: 140354476.
* 2-Oxobutanoate <=> (S)-2-Aminobutanoate. (S)-2-Aminobutanoate + 2-Oxoglutarate <=> 2-Oxobutanoate + L-Glutamate (R10991, EC 2.6.1.42). Catalysed by branched-chain amino acid aminotransferase: bcat2 (140358095).
* (S)-2-Aminobutanoate => gamma-L-Glutamyl-L-2-aminobutyrate. ATP + L-Glutamate + (S)-2-Aminobutanoate <=> ADP + Orthophosphate + gamma-L-Glutamyl-L-2-aminobutyrate (R10993, EC 6.3.2.2). Catalysed by glutamate---cysteine ligase catalytic subunit: gclc (140351041); glutamate---cysteine ligase regulatory subunit: gclm (140354066).
* gamma-L-Glutamyl-L-2-aminobutyrate => Ophthalmate. ATP + gamma-L-Glutamyl-L-2-aminobutyrate + Glycine <=> ADP + Orthophosphate + Ophthalmate (R10994, EC 6.3.2.3). Catalysed by glutathione synthase: gss (140363138).
* 2-Oxobutanoate <=> (S)-2-Aminobutanoate. L-Alanine + 2-Oxobutanoate <=> Pyruvate + (S)-2-Aminobutanoate (R10992, EC 2.6.1.44). Catalysed by alanine-glyoxylate transaminase / (R)-3-amino-2-methylpropionate-pyruvate transaminase: agxt2 (140366960).
* L-Cysteine <=> Pyruvate. L-Cysteine + H2O <=> Hydrogen sulfide + Pyruvate + Ammonia (R00782, EC 4.4.1.1, 4.4.1.13). Catalysed by kynurenine---oxoglutarate transaminase / cysteine-S-conjugate beta-lyase / glutamine---phenylpyruvate transaminase: 140354021, kyat1; cystathionine gamma-lyase: 140353928.
* L-Cysteine => 3-Sulfino-L-alanine. L-Cysteine + Oxygen <=> 3-Sulfino-L-alanine (R00893, EC 1.13.11.20). Catalysed by cysteine dioxygenase: cdo1 (140346547).
* 3-Sulfino-L-alanine => 3-Sulfinylpyruvate. 3-Sulfino-L-alanine + 2-Oxoglutarate <=> 3-Sulfinylpyruvate + L-Glutamate (R02619, EC 2.6.1.1). Catalysed by aspartate aminotransferase, cytoplasmic: got1l1 (140346994), got1 (140350788), 140377213; aspartate aminotransferase, mitochondrial: 140380925.
* Mercaptopyruvate => 3-Mercaptolactate. 3-Mercaptolactate + NAD+ <=> Mercaptopyruvate + NADH + H+ (R03104, EC 1.1.1.27). Catalysed by L-lactate dehydrogenase: ldhbb (140349143), ldha (140349216), 140367098.
* L-Cysteine <=> Mercaptopyruvate. L-Cysteine + 2-Oxoglutarate <=> Mercaptopyruvate + Glutamate (R00896, EC 2.6.1.1). Catalysed by aspartate aminotransferase, cytoplasmic: got1l1, got1, 140377213; aspartate aminotransferase, mitochondrial: 140380925.
* L-Cysteate <=> 3-Sulfopyruvate. L-Cysteate + 2-Oxoglutarate <=> 3-Sulfopyruvate + L-Glutamate (R02433, EC 2.6.1.1). Catalysed by aspartate aminotransferase, cytoplasmic: got1l1, got1, 140377213; aspartate aminotransferase, mitochondrial: 140380925.
* L-Cystine => Thiocysteine. L-Cystine + H2O <=> Pyruvate + Ammonia + Thiocysteine (R02408, EC 4.4.1.1, 4.4.1.13). Catalysed by kynurenine---oxoglutarate transaminase / cysteine-S-conjugate beta-lyase / glutamine---phenylpyruvate transaminase: 140354021, kyat1; cystathionine gamma-lyase: 140353928.
* L-Serine => Dehydroalanine. L-Serine <=> Dehydroalanine + H2O (R00590, EC 4.3.1.17). Catalysed by L-serine/L-threonine ammonia-lyase: 140346916, sdsl (140370849).
* O-Phospho-L-serine <=> 3-Phosphonooxypyruvate. O-Phospho-L-serine + 2-Oxoglutarate <=> 3-Phosphonooxypyruvate + L-Glutamate (R04173, EC 2.6.1.52). Catalysed by phosphoserine aminotransferase: psat1 (140347284).
* 3-Phosphonooxypyruvate <=> 3-Phospho-D-glycerate. 3-Phospho-D-glycerate + NAD+ <=> 3-Phosphonooxypyruvate + NADH + H+ (R01513, EC 1.1.1.95). Catalysed by D-3-phosphoglycerate dehydrogenase / 2-oxoglutarate reductase: phgdh (140359481).
* (2R)-3-Sulfolactate <=> 3-Sulfopyruvate. (2R)-3-Sulfolactate + NAD+ <=> 3-Sulfopyruvate + NADH + H+ (R07136, EC 1.1.1.37). Catalysed by malate dehydrogenase: mdh1ab (140351186), 140377313; malate dehydrogenase: 140374097.

## Modules complete in this genome
* Methionine degradation (M00035)
* Methionine salvage pathway (M00034)
* Cysteine biosynthesis, homocysteine + serine => cysteine (M00338)
